A KEGG organism pathway
Organism: Caldimonas brevitalea (Prokaryotes > Bacteria > Betaproteobacteria > Caldimonas)
Derived from the reference map by orthology, which does not show that the pathway is active here.

Reaction sequence 1
Step 1: Acetyl-CoA <=> Acetyl phosphate. Acetyl-CoA + Orthophosphate <=> CoA + Acetyl phosphate (R00230, EC 2.3.1.8). Catalysed by phosphate acetyltransferase: AAW51_2633.
Step 2: Acetyl phosphate <=> Acetate. ATP + Acetate <=> ADP + Acetyl phosphate (R00315, EC 2.7.2.1). Catalysed by acetate kinase: ackA (AAW51_2632).

Reaction sequence 2 (genes listed for only part of it)
Step 1: Acetyl-CoA => Pyruvate. Reaction R01196 or R10866. No gene is listed for this step.
Step 2: Pyruvate => Phosphoenolpyruvate. ATP + Pyruvate + H2O <=> AMP + Phosphoenolpyruvate + Orthophosphate (R00199, EC 2.7.9.2). Catalysed by pyruvate, water dikinase: pps (AAW51_2326).
Step 3: Phosphoenolpyruvate => Oxaloacetate. Orthophosphate + Oxaloacetate <=> H2O + Phosphoenolpyruvate + CO2 (R00345, EC 4.1.1.31). Catalysed by phosphoenolpyruvate carboxylase: ppc (AAW51_4416).
Step 4: Oxaloacetate => (S)-Malate. (S)-Malate + NAD+ <=> Oxaloacetate + NADH + H+ (R00342, EC 1.1.1.37). Catalysed by malate dehydrogenase: mdh (AAW51_1576).
Step 5: (S)-Malate <=> Fumarate. (S)-Malate <=> Fumarate + H2O (R01082, EC 4.2.1.2). Catalysed by fumarate hydratase, class I: AAW51_1715; fumarate hydratase, class II: AAW51_5544.
Step 6: Fumarate <=> Succinate. Quinone + Succinate <=> Hydroquinone + Fumarate (R02164, EC 1.3.5.1). Catalysed by succinate dehydrogenase flavoprotein subunit: sdhA (AAW51_1580); succinate dehydrogenase iron-sulfur subunit: sdhB (AAW51_1581); succinate dehydrogenase cytochrome b subunit: sdhC (AAW51_1578); succinate dehydrogenase membrane anchor subunit: sdhD (AAW51_1579).
Step 7: Succinate => Succinyl-CoA. ATP + Succinate + CoA <=> ADP + Orthophosphate + Succinyl-CoA (R00405, EC 6.2.1.5). Catalysed by succinyl-CoA synthetase alpha subunit: sucD (AAW51_0105); succinyl-CoA synthetase beta subunit: sucC (AAW51_0106).
Step 8: Succinyl-CoA => 2-Oxoglutarate. Reaction R01197. No gene is listed for this step.
Step 9: 2-Oxoglutarate => Isocitrate. Isocitrate + NADP+ <=> 2-Oxoglutarate + CO2 + NADPH + H+ (R00267, EC 1.1.1.42). Catalysed by isocitrate dehydrogenase: AAW51_1968.
Step 10: Isocitrate => cis-Aconitate. Isocitrate <=> cis-Aconitate + H2O (R01900, EC 4.2.1.3). Catalysed by aconitate hydratase 2 / 2-methylisocitrate dehydratase: acnB (AAW51_1573); aconitate hydratase A / 2-methylisocitrate dehydratase: AAW51_1570.
Step 11: cis-Aconitate => Citrate. Citrate <=> cis-Aconitate + H2O (R01325, EC 4.2.1.3). Catalysed by aconitate hydratase 2 / 2-methylisocitrate dehydratase: acnB; aconitate hydratase A / 2-methylisocitrate dehydratase: AAW51_1570.
Step 12: Citrate => (3S)-Citryl-CoA. Reaction R01322. No gene is listed for this step.
Step 13: (3S)-Citryl-CoA => Oxaloacetate + Acetyl-CoA. Reaction R00354. No gene is listed for this step.

Further reactions
- Acetyl-CoA => Malonyl-CoA. ATP + Acetyl-CoA + HCO3- <=> ADP + Orthophosphate + Malonyl-CoA (R00742, EC 6.4.1.2). Catalysed by acetyl-CoA carboxylase, biotin carboxylase subunit: accC (AAW51_1058); acetyl-CoA carboxylase carboxyl transferase subunit alpha: accA (AAW51_1979); acetyl-CoA carboxylase carboxyl transferase subunit beta: accD (AAW51_1593); acetyl-CoA carboxylase biotin carboxyl carrier protein: accB (AAW51_1059).
- Acetoacetyl-CoA => Acetyl-CoA. 2 Acetyl-CoA <=> CoA + Acetoacetyl-CoA (R00238, EC 2.3.1.9). Catalysed by acetyl-CoA C-acetyltransferase: AAW51_2904, AAW51_4699.
- 10-Formyltetrahydrofolate => 5,10-Methenyltetrahydrofolate. 5,10-Methenyltetrahydrofolate + H2O <=> 10-Formyltetrahydrofolate + H+ (R01655, EC 3.5.4.9). Catalysed by methylenetetrahydrofolate dehydrogenase (NADP+) / methenyltetrahydrofolate cyclohydrolase: folD (AAW51_3173).
- 5,10-Methenyltetrahydrofolate => 5,10-Methylenetetrahydrofolate. 5,10-Methylenetetrahydrofolate + NADP+ <=> 5,10-Methenyltetrahydrofolate + NADPH (R01220, EC 1.5.1.5). Catalysed by methylenetetrahydrofolate dehydrogenase (NADP+) / methenyltetrahydrofolate cyclohydrolase: folD.
- 5,10-Methylenetetrahydrofolate => 5-Methyltetrahydrofolate. 5-Methyltetrahydrofolate + NAD+ <=> 5,10-Methylenetetrahydrofolate + NADH + H+ (R07168, EC 1.5.1.54). Catalysed by methylenetetrahydrofolate reductase (NADH): metF (AAW51_0938).
- Acetate => Acetyl-CoA. ATP + Acetate + CoA <=> AMP + Diphosphate + Acetyl-CoA (R00235, EC 6.2.1.1). Catalysed by acetyl-CoA synthetase: AAW51_1716.

Name of this pathway: Carbon fixation pathways in prokaryotes - Caldimonas brevitalea
KEGG pathway pbh00720
Class: Metabolism > Energy metabolism

Modules complete in this genome
- Phosphate acetyltransferase-acetate kinase pathway, acetyl-CoA => acetate (M00579)
